# Caprolactam degradation - Spirosoma linguale
KEGG pathway sli00930
Organism: Spirosoma linguale (Prokaryotes > Bacteria > Bacteroidota > Spirosoma)
Derived from the reference map by orthology, which does not show that the pathway is active here.
Class: Metabolism > Xenobiotics biodegradation and metabolism

[Reactions]
* epsilon-Caprolactone => 6-Hydroxyhexanoic acid. epsilon-Caprolactone + H2O <=> 6-Hydroxyhexanoic acid (R03751, EC 3.1.1.17). Catalysed by gluconolactonase: Slin_0076, Slin_2519, Slin_3203.
* 5-Carboxy-2-pentenoyl-CoA => (3S)-3-Hydroxyadipyl-CoA. 5-Carboxy-2-pentenoyl-CoA + H2O <=> (3S)-3-Hydroxyadipyl-CoA (R06942, EC 4.2.1.17). Catalysed by 3-hydroxyacyl-CoA dehydrogenase / enoyl-CoA hydratase / 3-hydroxybutyryl-CoA epimerase: Slin_6109.
* (3S)-3-Hydroxyadipyl-CoA => 3-Oxoadipyl-CoA. (3S)-3-Hydroxyadipyl-CoA + NAD+ <=> 3-Oxoadipyl-CoA + NADH + H+ (R06941, EC 1.1.1.35). Catalysed by 3-hydroxyacyl-CoA dehydrogenase / enoyl-CoA hydratase / 3-hydroxybutyryl-CoA epimerase: Slin_6109.
